Phosphotransferase system (PTS) - Entomospira entomophila
KEGG pathway eet02060
Organism: Entomospira entomophila (Prokaryotes > Bacteria > Spirochaetota > Entomospira)
Genes are placed on KEGG's reference pathway by orthology. The organism may not use every step.
Only part of this genome's gene assignments is listed here.
Class: Environmental Information Processing > Membrane transport

The phosphoenolpyruvate (PEP)-dependent phosphotransferase system (PTS) is a major mechanism used by bacteria for uptake of carbohydrates, particularly hexoses, hexitols, and disaccharides, where the source of energy is from PEP. The PTS consists of two general components, enzyme I (EI) and histidine phosphocarrier protein (HPr), and of membrane-bound sugar specific permeases (enzymes II). Each enzyme II (EII) complex consists of one or two hydrophobic integral membrane domains (domains C and D) and two hydrophilic domains (domains A and B). EII complexes may exist as distinct proteins or as a single multidomain protein. The PTS catalyzes the uptake of carbohydrates and their conversion into their respective phosphoesters during transport. There are four successive phosphoryl transfers in the PTS. Initial autophosphorylation of EI, using PEP as a substrate, is followed by transfer of the phosphoryl group from EI to HPr. EIIA catalyzes the self-phosphoryl transfer from HPr after which the phosphoryl group is transferred to histidine or cysteine residues of EIIB. The sugar is transported through the membrane-bound EIIC and is phosphorylated by the appropriate sugar-specific EIIB.

## Interactions and regulation (reference wiring, genes placed by orthology)
- ptsP activates PVA45_02465 [ptsH] by phosphorylation.
- PVA45_02465 [ptsH] activates PVA45_03425 [crr], nagE, the complex of PVA45_07510 [lacE] + PVA45_07515 [lacF] and PVA45_02250 [celB] by phosphorylation.
- PVA45_03425 [crr] is linked to D-Glucose 6-phosphate (relation type not given).
- nagE is linked to N-Acetyl-D-glucosamine 6-phosphate (relation type not given).
- PVA45_03425 [crr] is linked to Maltose 6'-phosphate/D-Glucose 6-phosphate (relation type not given).
- PVA45_03425 [crr] is linked to Arbutin 6-phosphate/Salicin 6-phosphate/6-Phospho-beta-D-glucosyl-(1,4)-D-glucose (relation type not given).
- PVA45_03425 [crr] is linked to N-Acetylmuramic acid 6-phosphate (relation type not given).
- PVA45_03425 [crr] is linked to alpha,alpha'-Trehalose 6-phosphate (relation type not given).
- The complex of PVA45_07510 [lacE] + PVA45_07515 [lacF] is linked to Lactose 6'-phosphate (relation type not given).
- PVA45_02250 [celB] is linked to N,N'-Diacetylchitobiose 6'-phosphate/6-Phospho-beta-D-glucosyl-(1,4)-D-glucose (relation type not given).
- ptsP activates ptsP/PVA45_02465 [ptsH] by phosphorylation.
- D-Glucose is linked to PVA45_03425 [crr] (relation type not given).
- N-Acetyl-D-glucosamine is linked to nagE (relation type not given).
- Maltose/D-Glucose is linked to PVA45_03425 [crr] (relation type not given).
- Arbutin/Salicin/Cellobiose is linked to PVA45_03425 [crr] (relation type not given).
- alpha,alpha-Trehalose is linked to PVA45_03425 [crr] (relation type not given).
- N-Acetylmuramate is linked to PVA45_03425 [crr] (relation type not given).
- Lactose is linked to the complex of PVA45_07510 [lacE] + PVA45_07515 [lacF] (relation type not given).
- Cellobiose/Chitobiose is linked to PVA45_02250 [celB] (relation type not given).

## Genes
- PVA45_02250: PTS transporter subunit EIIC [K02761]
- PVA45_03425: glucose PTS transporter subunit IIA [K02777; EC 2.7.1.-]
- PVA45_02465: HPr family phosphocarrier protein [K02784]
- PVA45_07515: lactose PTS system EIIA component [K02786; EC 2.7.1.207]
- PVA45_07510: lactose PTS system EIICB component [K02788; EC 2.7.1.207]
- nagE (PVA45_06095): N-acetylglucosamine PTS system EIICBA or EIICB component [K02804; EC 2.7.1.193]
- ptsP (PVA45_00020): phosphoenolpyruvate-protein phosphotransferase (PTS system enzyme I) [K08483; EC 2.7.3.9]
- ptsP (PVA45_03420): multiphosphoryl transfer protein [K23993; EC 2.7.3.9, 2.7.1.202]
